(R)-mevalonate degradation in Acrocarpospora pleiomorpha

Class: Metabolic intermediate metabolism. Proteins placed by automatic annotation (unreviewed entries).

Sub-pathway: (S)-3-hydroxy-3-methylglutaryl-CoA from (R)-mevalonate
Step 1 of 1: hydroxymethylglutaryl-CoA reductase (EC 1.1.1.88). Genes: Aple_089260 (A0A5M3XXY7)
  (R)-mevalonate + 2 NAD(+) + CoA = (3S)-3-hydroxy-3-methylglutaryl-CoA + 2 NADH + 2 H(+) [RHEA:14833]
